AGORA2 Bacteroidetes bacterium oral taxon 272 str F0290: Aminosugar metabolism
Organism: Bacteroidetes bacterium oral taxon 272 str F0290
11 reactions and 14 genes.

reaction | equation | compartment | EC | gene rule | PMID
N-Acetylneuraminate lyase | N-acetylneuraminate → N-acetyl-D-mannosamine + Pyruvate | cytosol | 4.1.3.3 | HMPREF9012_RS06770 | -
UDP-N-acetyl-D-glucosamine 2-epimerase (Hydrolysis) | Water + UDP-N-acetyl-alpha-D-glucosamine(2-) ⇌ N-acetyl-D-mannosamine + proton + UDP | cytosol | 3.2.1.183, 5.1.3.14, 5.1.3.7 | HMPREF9012_RS02560 or HMPREF9012_RS08085 | -
N-Acetylglucosamine-6-Phosphate Deacetylase | N-acetyl-D-glucosamine 6-phosphate(2-) + Water → Acetate + D-Glucosamine 6-phosphate | cytosol | 3.5.1.25 | HMPREF9012_RS09665 | -
Glucosamine-6-Phosphate Deaminase | D-Glucosamine 6-phosphate + Water → D-Fructose 6-phosphate + Ammonium | cytosol | 3.5.99.6 | HMPREF9012_RS08195 or HMPREF9012_RS09660 or HMPREF9012_RS08200 | -
Glutamine-Fructose-6-Phosphate Transaminase | D-Fructose 6-phosphate + L-glutamine → D-Glucosamine 6-phosphate + L-glutamate | cytosol | 2.6.1.16 | - | -
Hexosaminidase | N,N-diacetylchitobiose + Water ⇌ 2 N-acetyl-D-glucosamine | cytosol | 3.2.1.52 | HMPREF9012_RS06610 or HMPREF9012_RS02485 or HMPREF9012_RS10655 | -
UDP-N-Acetylglucosamine Diphosphorylase | N-Acetyl-D-glucosamine 1-phosphate + proton + UTP → Diphosphate + UDP-N-acetyl-alpha-D-glucosamine(2-) | cytosol | 2.7.7.23 | - | -
UDP-N-acetylglucosamine 2-epimerase | UDP-N-acetyl-alpha-D-glucosamine(2-) ⇌ UDP-N-acetyl-D-mannosamine | cytosol | 5.1.3.14 | HMPREF9012_RS02560 or HMPREF9012_RS08085 | -
UDP-N-Acetylglucosamine 4-Epimerase | UDP-N-acetyl-alpha-D-glucosamine(2-) ⇌ UDP-N-acetyl-D-galactosamine(2-) | cytosol | 5.1.3.7 | HMPREF9012_RS03445 | -
UDP-N-acetylglucosamine acyltransferase | (R)-3-Hydroxytetradecanoyl-[acyl-carrier protein] + UDP-N-acetyl-alpha-D-glucosamine(2-) ⇌ acyl carrier protein + UDP-3-O-(3-hydroxytetradecanoyl)-N-acetylglucosamine | cytosol | 2.3.1.129 | HMPREF9012_RS03730 or HMPREF9012_RS03820 | -
UDP-N-acetylglucosamine 1-carboxyvinyltransferase (EC 2.5.1.7) | Phosphoenolpyruvate + UDP-N-acetyl-alpha-D-glucosamine(2-) ⇌ hydrogenphosphate + UDP-N-acetyl-3-O-(1-carboxyvinyl)-D-glucosamine | cytosol | 2.5.1.7 | HMPREF9012_RS06575 | -

Genes: HMPREF9012_RS06770, HMPREF9012_RS09665, HMPREF9012_RS06610, HMPREF9012_RS02485, HMPREF9012_RS10655, HMPREF9012_RS08195, HMPREF9012_RS09660, HMPREF9012_RS08200, HMPREF9012_RS02560, HMPREF9012_RS08085, HMPREF9012_RS03445, HMPREF9012_RS03730, HMPREF9012_RS03820, HMPREF9012_RS06575